One subsystem of Roseitalea-porphyridii (paromita98/RECONSTRUCTION-OF-GENOME-SCALE-METABOLIC-MODEL), a genome-scale metabolic model of Roseitalea porphyridii: 38 reactions and 3 genes.

reaction | equation | compartment | EC | gene rule | PMID
Succinyl-CoA:acetyl-CoA C-acyltransferase | CoA + 3-Oxoadipyl-CoA -> Acetyl-CoA + Succinyl-CoA | cytosol | 2.3.1.9, 2.3.1.16 | - | -
acetyl-CoA:propanoyl-CoA 2-C-acetyltransferase | Acetyl-CoA + Propionyl-CoA <-> CoA + 2-Methylacetoacetyl-CoA | cytosol | 2.3.1.9, 2.3.1.16 | - | -
butanoyl-CoA:acetyl-CoA C-butanoyltransferase | Acetyl-CoA + Butyryl-CoA <-> CoA + 3-Oxohexanoyl-CoA | cytosol | 2.3.1.9, 2.3.1.16 | - | -
(S)-Hydroxyhexanoyl-CoA:NAD+ oxidoreductase | NAD + (S)-Hydroxyhexanoyl-CoA <-> H+ + NADH + 3-Oxohexanoyl-CoA | cytosol | 1.1.1.35 | NZ_CP036532_1_2273788_2271812 or NZ_CP036532_1_379299_381452 | -
Octanoyl-CoA:acetyl-CoA C-acyltransferase | Acetyl-CoA + Octanoyl-CoA <-> CoA + 3-Oxodecanoyl-CoA | cytosol | 2.3.1.9, 2.3.1.16 | - | -
(S)-Hydroxydecanoyl-CoA:NAD+ oxidoreductase | NAD + (S)-Hydroxydecanoyl-CoA <-> H+ + NADH + 3-Oxodecanoyl-CoA | cytosol | 1.1.1.35 | NZ_CP036532_1_2273788_2271812 or NZ_CP036532_1_379299_381452 | -
myristoyl-CoA:acetylCoA C-myristoyltransferase | Acetyl-CoA + Myristoyl-CoA <-> CoA + 3-Oxopalmitoyl-CoA | cytosol | 2.3.1.9, 2.3.1.16 | - | -
(S)-3-Hydroxyhexadecanoyl-CoA:NAD+ oxidoreductase | NAD + (S)-3-Hydroxyhexadecanoyl-CoA <-> H+ + NADH + 3-Oxopalmitoyl-CoA | cytosol | 1.1.1.35 | NZ_CP036532_1_2273788_2271812 or NZ_CP036532_1_379299_381452 | -
Decanoyl-CoA:acetyl-CoA C-acyltransferase | Acetyl-CoA + Decanoyl-CoA <-> CoA + 3-Oxododecanoyl-CoA | cytosol | 2.3.1.9, 2.3.1.16 | - | -
(S)-3-Hydroxydodecanoyl-CoA:NAD+ oxidoreductase | NAD + (S)-3-Hydroxydodecanoyl-CoA <-> H+ + NADH + 3-Oxododecanoyl-CoA | cytosol | 1.1.1.35 | NZ_CP036532_1_2273788_2271812 or NZ_CP036532_1_379299_381452 | -
Hexanoyl-CoA:acetyl-CoA C-acyltransferase | Acetyl-CoA + Hexanoyl-CoA <-> CoA + 3-Oxooctanoyl-CoA | cytosol | 2.3.1.9, 2.3.1.16 | - | -
(S)-Hydroxyoctanoyl-CoA:NAD+ oxidoreductase | NAD + (S)-Hydroxyoctanoyl-CoA <-> H+ + NADH + 3-Oxooctanoyl-CoA | cytosol | 1.1.1.35 | NZ_CP036532_1_2273788_2271812 or NZ_CP036532_1_379299_381452 | -
rxn03796 | CoA + Benzoyl acetyl-CoA <-> H+ + Acetyl-CoA + Benzoyl-CoA | cytosol | 2.3.1.9, 2.3.1.16 | - | -
Acyl-CoA:acetyl-CoA C-acyltransferase | Acetyl-CoA + Acyl-CoA <-> CoA + 3-Oxoacyl-CoA | cytosol | 2.3.1.9, 2.3.1.16 | - | -
(3S)-3-Hydroxyacyl-CoA:NAD+ oxidoreductase | NAD + (S)-3-Hydroxyacyl-CoA <-> H+ + NADH + 3-Oxoacyl-CoA | cytosol | 1.1.1.35 | NZ_CP036532_1_2273788_2271812 or NZ_CP036532_1_379299_381452 | -
Lauroyl-CoA:acetyl-CoA C-acyltransferase | Acetyl-CoA + Lauroyl-CoA <-> CoA + 3-Oxotetradecanoyl-CoA | cytosol | 2.3.1.9, 2.3.1.16 | - | -
(S)-3-Hydroxytetradecanoyl-CoA:NAD+ oxidoreductase | H+ + NADH + 3-Oxotetradecanoyl-CoA -> NAD + (S)-3-Hydroxytetradecanoyl-CoA | cytosol | 1.1.1.35 | NZ_CP036532_1_2273788_2271812 or NZ_CP036532_1_379299_381452 | -
rxn07681 | Acetyl-CoA + OPC6-CoA <-> CoA + 3-Oxo-OPC8-CoA | cytosol | 2.3.1.9, 2.3.1.16 | - | -
rxn07680 | NAD + 3-Hydroxy-OPC8-CoA <-> H+ + NADH + 3-Oxo-OPC8-CoA | cytosol | 1.1.1.35 | NZ_CP036532_1_2273788_2271812 or NZ_CP036532_1_379299_381452 | -
rxn07685 | Acetyl-CoA + OPC4-CoA <-> CoA + 3-Oxo-OPC6-CoA | cytosol | 2.3.1.9, 2.3.1.16 | - | -
rxn07684 | NAD + 3-Hydroxy-OPC6-CoA <-> H+ + NADH + 3-Oxo-OPC6-CoA | cytosol | 1.1.1.35 | NZ_CP036532_1_2273788_2271812 or NZ_CP036532_1_379299_381452 | -
rxn07689 | Acetyl-CoA + (+)-7-Isojasmonic acid CoA <-> CoA + 3-Oxo-OPC4-CoA | cytosol | 2.3.1.9, 2.3.1.16 | - | -
rxn07688 | NAD + 3-Hydroxy-OPC4-CoA <-> H+ + NADH + 3-Oxo-OPC4-CoA | cytosol | 1.1.1.35 | NZ_CP036532_1_2273788_2271812 or NZ_CP036532_1_379299_381452 | -
rxn07727 | Acetyl-CoA + (4Z,7Z,10Z,13Z,16Z,19Z)-Docosahexaenoyl-CoA <-> CoA + (6Z,9Z,12Z,15Z,18Z,21Z)-3-Oxotetracosahexa-6,9,12,15,18,21-enoyl-CoA | cytosol | 2.3.1.9, 2.3.1.16 | - | -
rxn07743 | Acetyl-CoA + (4Z,7Z,10Z,13Z,16Z)-Docosapentaenoyl-CoA <-> CoA + (6Z,9Z,12Z,15Z,18Z)-3-Oxotetracosapenta-6,9,12,15,18-enoyl-CoA | cytosol | 2.3.1.9, 2.3.1.16 | - | -
7-methyl-3-oxo-6-octenoyl-CoA:acetyl-CoA C-acyltransferase | CoA + 7-Methyl-3-oxo-6-octenoyl-CoA <-> Acetyl-CoA + 5-Methylhex-4-enoyl-CoA | cytosol | 2.3.1.9, 2.3.1.16 | - | -
3-methylcrotonyl-CoA:acetyl-CoA C-acyltransferase | CoA + 5-Methyl-3-oxo-4-hexenoyl-CoA <-> H+ + Acetyl-CoA + Dimethylacryloyl-CoA | cytosol | 2.3.1.9, 2.3.1.16 | - | -
(S)-3-Hydroxybutanoyl-CoA:NAD+ oxidoreductase | NAD + (S)-3-Hydroxybutyryl-CoA <-> H+ + NADH + Acetoacetyl-CoA | cytosol | 1.1.1.35 | NZ_CP036532_1_2273788_2271812 or NZ_CP036532_1_379299_381452 | -
3alpha,7alpha,24-trihydroxy-5beta-cholestanoyl-CoA:NAD+ oxidoreductase | NAD + 3alpha,7alpha,24-Trihydroxy-5beta-cholestanoyl-CoA <-> H+ + NADH + 3alpha,7alpha-Dihydroxy-5beta-24-oxocholestanoyl-CoA | cytosol | 1.1.1.35 | NZ_CP036532_1_2273788_2271812 or NZ_CP036532_1_379299_381452 | -
acetyl-CoA C-acyltransferase, putative / 3-ketoacyl-CoA thiolase, putative | CoA + 3alpha,7alpha-Dihydroxy-5beta-24-oxocholestanoyl-CoA -> Propionyl-CoA + Chenodeoxyglycocholoyl-CoA | cytosol | 2.3.1.9, 2.3.1.16 | - | -
3alpha,7alpha,12alpha,24-tetrahydroxy-5beta-cholestanoyl-CoA:NAD+ oxidoreductase | NAD + 3alpha,7alpha,12alpha,24-Tetrahydroxy-5beta-cholestanoyl-CoA <-> H+ + NADH + 3alpha,7alpha,12alpha-Trihydroxy-5beta-24-oxocholestanoyl-CoA | cytosol | 1.1.1.35 | NZ_CP036532_1_2273788_2271812 or NZ_CP036532_1_379299_381452 | -
3alpha,7alpha,12alpha,24-tetrahydroxy-5beta-cholestanoyl-CoA:NAD+ oxidoreductase | NAD + (24R,25R)-3alpha,7alpha,12alpha,24-Tetrahydroxy-5beta-cholestan-26- oyl-CoA <-> H+ + NADH + 3alpha,7alpha,12alpha-Trihydroxy-5beta-24-oxocholestanoyl-CoA | cytosol | 1.1.1.35 | NZ_CP036532_1_2273788_2271812 or NZ_CP036532_1_379299_381452 | -
(3S)-3-Hydroxyacyl-CoA:NAD+ oxidoreductase | NAD + (Hydroxymethylphenyl)succinyl-CoA <-> H+ + NADH + Benzoylsuccinyl-CoA | cytosol | 1.1.1.35 | NZ_CP036532_1_2273788_2271812 or NZ_CP036532_1_379299_381452 | -
(S)-3-hydroxyacyl-CoA:NAD+ oxidoreductase | H+ + NADH + 3-Oxoadipyl-CoA -> NAD + (3S)-3-Hydroxyadipyl-CoA | cytosol | 1.1.1.35 | NZ_CP036532_1_2273788_2271812 or NZ_CP036532_1_379299_381452 | -
3-hydroxy-5-methylhex-4-enoyl-CoA:NAD+ oxidoreductase | NAD + 3-Hydroxy-5-methylhex-4-enoyl-CoA <-> H+ + NADH + 5-Methyl-3-oxo-4-hexenoyl-CoA | cytosol | 1.1.1.35 | NZ_CP036532_1_2273788_2271812 or NZ_CP036532_1_379299_381452 | -
3-hydroxyacyl-CoA dehydrogenase (3-oxooctadecanoyl-CoA) | NAD + (S)-3-Hydroxyoctadecanoyl-CoA -> H+ + NADH + 3-Oxostearoyl-CoA | cytosol | 1.1.1.35 | NZ_CP036532_1_2273788_2271812 or NZ_CP036532_1_379299_381452 | -
3-ketoacyl-CoA thiolase | CoA + 3-Oxostearoyl-CoA -> H+ + Acetyl-CoA + Palmitoyl-CoA | cytosol | 2.3.1.9, 2.3.1.16 | - | -
3-Hydroxy-2-methylpropanoate:NAD+ oxidoreductase | NAD + (2R)-3-hydroxy-2-methylpropanoate <-> H+ + NADH + (2S)-2-methyl-3-oxopropanoate | cytosol | 1.1.1.35 | NZ_CP036532_1_2273788_2271812 or NZ_CP036532_1_379299_381452 or NZ_CP036532_1_904316_905152 | -

Genes: NZ_CP036532_1_2273788_2271812, NZ_CP036532_1_379299_381452, NZ_CP036532_1_904316_905152

Subsystem: androstenedione degradation II (anaerobic)